Organism: Mucuna pruriens. Proteins placed by automatic annotation (unreviewed entries).

Sub-pathway: L-methionine from S-methyl-5-thio-alpha-D-ribose 1-phosphate
Step 3 of 6: acireductone synthase (EC 3.1.3.77); methylthioribulose 1-phosphate dehydratase (EC 4.2.1.109). Genes: CR513_60839 (A0A371E4M9)
  5-methylsulfanyl-2,3-dioxopentyl phosphate + H2O = 1,2-dihydroxy-5-(methylsulfanyl)pent-1-en-3-one + phosphate [RHEA:21700]
  5-(methylsulfanyl)-D-ribulose 1-phosphate = 5-methylsulfanyl-2,3-dioxopentyl phosphate + H2O [RHEA:15549]
Step 5 of 6: acireductone dioxygenase (Fe(2+)-requiring) (EC 1.13.11.54); acireductone dioxygenase (Ni(2+)-requiring) (EC 1.13.11.53). Genes: CR513_08359 (A0A371HXJ7)
  1,2-dihydroxy-5-(methylsulfanyl)pent-1-en-3-one + O2 = 4-methylsulfanyl-2-oxobutanoate + formate + 2 H(+) [RHEA:24504]
  1,2-dihydroxy-5-(methylsulfanyl)pent-1-en-3-one + O2 = 3-(methylsulfanyl)propanoate + CO + formate + 2 H(+) [RHEA:14161]

Pathway: L-methionine biosynthesis via salvage pathway (amino-acid biosynthesis) in Mucuna pruriens.
